AGORA2 Aeromonas veronii AVNIH1: Pyrimidine synthesis
Organism: Aeromonas veronii AVNIH1
23 reactions and 20 genes.

1. Carbamoyl-Phosphate Synthase (Glutamine-Hydrolysing) (CBPS), EC 6.3.5.5
   2 ATP + L-glutamine + H2O + Bicarbonate -> 2 ADP + Carbamoyl phosphate + L-glutamate + 2 H+ + phosphate  (cytosol)
   Genes: Aeromonas_veronii_AVNIH1__.RAST.CDS.4065 and Aeromonas_veronii_AVNIH1__.RAST.CDS.4066
   Rhea 18636; KEGG R00575; MetaNetX MNXR96485

2. aspartate carbamoyltransferase (ASPCT), EC 2.1.3.2
   L-aspartate + Carbamoyl phosphate -> N-Carbamoyl-L-aspartate + H+ + phosphate  (cytosol)
   Genes: Aeromonas_veronii_AVNIH1__.RAST.CDS.2332 or Aeromonas_veronii_AVNIH1__.RAST.CDS.2333
   Rhea 20016; KEGG R01397; MetaNetX MNXR96080

3. Dihydroorotase (DHORTS), EC 3.5.2.3
   (S)-dihydroorotate + H2O <-> N-Carbamoyl-L-aspartate + H+  (cytosol)
   Genes: Aeromonas_veronii_AVNIH1__.RAST.CDS.4082
   Rhea 24299; KEGG R01993; MetaNetX MNXR97428

4. CTP Synthase (Glutamine) (CTPS2), EC 6.3.4.2
   ATP + L-glutamine + H2O + UTP -> ADP + CTP + L-glutamate + 2 H+ + phosphate  (cytosol)
   Genes: Aeromonas_veronii_AVNIH1__.RAST.CDS.3373
   Rhea 26429; KEGG R00573; MetaNetX MNXR96945

5. dihydoorotic acid dehydrogenase (quinone8) (DHORD2), EC 1.3.5.2
   (S)-dihydroorotate + Ubiquinone-8 -> Orotate + Ubiquinol-8  (cytosol)
   Genes: Aeromonas_veronii_AVNIH1__.RAST.CDS.370
   MetaNetX MNXR68704

6. Orotidine-5-phosphate pyrophosphate phosphoribosyltransferase (OROTPT), EC 2.4.2.10
   Orotate + 5-Phospho-alpha-D-ribose 1-diphosphate -> Orotidine 5-phosphate + Diphosphate  (cytosol)
   Genes: Aeromonas_veronii_AVNIH1__.RAST.CDS.2406
   MetaNetX MNXR69599

7. Orotidine-5-Phosphate Decarboxylase (OMPDC), EC 4.1.1.23
   H+ + Orotidine 5-phosphate -> CO2 + UMP  (cytosol)
   Genes: Aeromonas_veronii_AVNIH1__.RAST.CDS.4416
   Rhea 11599; KEGG R00965; MetaNetX MNXR102190

8. dihydroorotic acid (menaquinone-8) (DHORD5), EC 1.3.5.2
   (S)-dihydroorotate + Menaquinone 8 -> Menaquinol 8 + Orotate  (cytosol)
   Genes: Aeromonas_veronii_AVNIH1__.RAST.CDS.370
   MetaNetX MNXR26702

9. Uridine Kinase (ATP:Uridine) (URIK1), EC 2.7.1.213, 2.7.1.48
   ATP + Uridine -> ADP + H+ + UMP  (cytosol)
   Genes: Aeromonas_veronii_AVNIH1__.RAST.CDS.440
   KEGG R00964; MetaNetX MNXR105162

10. cytidine kinase (dCTP:Cytidine) (URIK10), EC 2.7.1.48
   Cytidine + dCTP -> CMP + dCDP + H+  (cytosol)
   Genes: Aeromonas_veronii_AVNIH1__.RAST.CDS.440
   MetaNetX MNXR73903

11. cytidine kinase (dUTP:Cytidine) (URIK11), EC 2.7.1.48
   Cytidine + dUTP -> CMP + dUDP + H+  (cytosol)
   Genes: Aeromonas_veronii_AVNIH1__.RAST.CDS.440
   MetaNetX MNXR73904

12. cytidine kinase (dATP:Cytidine) (URIK12), EC 2.7.1.48
   Cytidine + dATP -> CMP + dADP + H+  (cytosol)
   Genes: Aeromonas_veronii_AVNIH1__.RAST.CDS.440
   MetaNetX MNXR59265

13. cytidine kinase (dGTP:Cytidine) (URIK13), EC 2.7.1.48
   Cytidine + dGTP -> CMP + dGDP + H+  (cytosol)
   Genes: Aeromonas_veronii_AVNIH1__.RAST.CDS.440
   MetaNetX MNXR73843

14. cytidine kinase (dTTP:Cytidine) (URIK14), EC 2.7.1.48
   Cytidine + dTTP -> CMP + dTDP + H+  (cytosol)
   Genes: Aeromonas_veronii_AVNIH1__.RAST.CDS.440
   MetaNetX MNXR73844

15. uridine kinase (GTP:Uridine) (URIK2), EC 2.7.1.48
   GTP + Uridine -> GDP + H+ + UMP  (cytosol)
   Genes: Aeromonas_veronii_AVNIH1__.RAST.CDS.440
   KEGG R00968; MetaNetX MNXR105163

16. uridine kinase (ITP:Uridine) (URIK3), EC 2.7.1.48
   ITP(3-) + Uridine -> H+ + IDP(3-) + UMP  (cytosol)
   Genes: Aeromonas_veronii_AVNIH1__.RAST.CDS.440
   KEGG R00970; MetaNetX MNXR105164

17. uridine kinase (UTP:Uridine) (URIK4), EC 2.7.1.48
   Uridine + UTP -> H+ + UDP + UMP  (cytosol)
   Genes: Aeromonas_veronii_AVNIH1__.RAST.CDS.440
   MetaNetX MNXR73712

18. uridine kinase (dCTP:Uridine) (URIK5), EC 2.7.1.48
   dCTP + Uridine -> dCDP + H+ + UMP  (cytosol)
   Genes: Aeromonas_veronii_AVNIH1__.RAST.CDS.440
   MetaNetX MNXR73895

19. uridine kinase (dUTP:Uridine) (URIK6), EC 2.7.1.48
   dUTP + Uridine -> dUDP + H+ + UMP  (cytosol)
   Genes: Aeromonas_veronii_AVNIH1__.RAST.CDS.440
   MetaNetX MNXR73896

20. uridine kinase (dATP:Uridine) (URIK7), EC 2.7.1.48
   dATP + Uridine -> dADP + H+ + UMP  (cytosol)
   Genes: Aeromonas_veronii_AVNIH1__.RAST.CDS.440
   MetaNetX MNXR59266

21. uridine kinase (dGTP:Uridine) (URIK8), EC 2.7.1.48
   dGTP + Uridine -> dGDP + H+ + UMP  (cytosol)
   Genes: Aeromonas_veronii_AVNIH1__.RAST.CDS.440
   MetaNetX MNXR73814

22. uridine kinase (dTTP:Uridine) (URIK9), EC 2.7.1.48
   dTTP + Uridine -> dTDP + H+ + UMP  (cytosol)
   Genes: Aeromonas_veronii_AVNIH1__.RAST.CDS.440
   MetaNetX MNXR73845

23. yUMP synthetase (YUMPS), EC 4.2.1.70
   alpha-D-Ribose 5-phosphate + uracil <-> H2O + Pseudouridine 5-phosphate  (cytosol)
   Genes: (Aeromonas_veronii_AVNIH1__.RAST.CDS.884 and Aeromonas_veronii_AVNIH1__.RAST.CDS.1698) or (Aeromonas_veronii_AVNIH1__.RAST.CDS.3857 and Aeromonas_veronii_AVNIH1__.RAST.CDS.317 and Aeromonas_veronii_AVNIH1__.RAST.CDS.2315 and Aeromonas_veronii_AVNIH1__.RAST.CDS.1055 and (Aeromonas_veronii_AVNIH1__.RAST.CDS.1169 or Aeromonas_veronii_AVNIH1__.RAST.CDS.4267 or Aeromonas_veronii_AVNIH1__.RAST.CDS.2128) and Aeromonas_veronii_AVNIH1__.RAST.CDS.1274)
   MetaNetX MNXR70083

Genes: Aeromonas_veronii_AVNIH1__.RAST.CDS.2332, Aeromonas_veronii_AVNIH1__.RAST.CDS.2333, Aeromonas_veronii_AVNIH1__.RAST.CDS.4065, Aeromonas_veronii_AVNIH1__.RAST.CDS.4066, Aeromonas_veronii_AVNIH1__.RAST.CDS.3373, Aeromonas_veronii_AVNIH1__.RAST.CDS.370, Aeromonas_veronii_AVNIH1__.RAST.CDS.4082, Aeromonas_veronii_AVNIH1__.RAST.CDS.4416, Aeromonas_veronii_AVNIH1__.RAST.CDS.2406, Aeromonas_veronii_AVNIH1__.RAST.CDS.440, Aeromonas_veronii_AVNIH1__.RAST.CDS.884, Aeromonas_veronii_AVNIH1__.RAST.CDS.1698, Aeromonas_veronii_AVNIH1__.RAST.CDS.3857, Aeromonas_veronii_AVNIH1__.RAST.CDS.317, Aeromonas_veronii_AVNIH1__.RAST.CDS.2315, Aeromonas_veronii_AVNIH1__.RAST.CDS.1055, Aeromonas_veronii_AVNIH1__.RAST.CDS.1169, Aeromonas_veronii_AVNIH1__.RAST.CDS.4267, Aeromonas_veronii_AVNIH1__.RAST.CDS.2128, Aeromonas_veronii_AVNIH1__.RAST.CDS.1274